Pathway: Aminobenzoate degradation - Pandoraea apista
KEGG pathway papi00627
Organism: Pandoraea apista (Prokaryotes > Bacteria > Betaproteobacteria > Pandoraea)
Projected from a reference pathway through KEGG orthologs, so not all of it need apply to this organism.
Class: Metabolism > Xenobiotics biodegradation and metabolism

Reactions
Anthranilate => Anthraniloyl-CoA. ATP + Anthranilate + CoA <=> AMP + Diphosphate + Anthraniloyl-CoA (R00982, EC 6.2.1.32). Catalysed by 2-aminobenzoate-CoA ligase: SG18_00505.
Anthraniloyl-CoA => 2-Amino-5-oxocyclohex-1-enecarbonyl-CoA. Anthraniloyl-CoA + Oxygen + 2 NADH + 2 H+ <=> 2-Amino-5-oxocyclohex-1-enecarbonyl-CoA + H2O + 2 NAD+ (R03998, EC 1.14.13.40). Catalysed by anthraniloyl-CoA monooxygenase: SG18_00525.
Anthraniloyl-CoA => 2-Amino-5-oxocyclohex-1-enecarbonyl-CoA. Anthraniloyl-CoA + Oxygen + 2 NADPH + 2 H+ <=> 2-Amino-5-oxocyclohex-1-enecarbonyl-CoA + H2O + 2 NADP+ (R03999, EC 1.14.13.40). Catalysed by anthraniloyl-CoA monooxygenase: SG18_00525.
Benzoyl phosphate => Benzoate. Benzoyl phosphate + H2O <=> Benzoate + Orthophosphate (R01421, EC 3.6.1.7). Catalysed by acylphosphatase: SG18_06515, SG18_21435.
Benzoate => Benzoyl-CoA. ATP + Benzoate + CoA <=> AMP + Diphosphate + Benzoyl-CoA (R01422, EC 6.2.1.25). Catalysed by benzoate-CoA ligase: SG18_01135.
4-Hydroxy-3-methoxy-benzaldehyde => Vanillate. 4-Hydroxy-3-methoxy-benzaldehyde + NAD+ + H2O <=> Vanillate + NADH + H+ (R05699, EC 1.2.1.67). Catalysed by vanillin dehydrogenase: SG18_13980.
Vanillate => 3,4-Dihydroxybenzoate. Vanillate + Oxygen + NADH + H+ <=> 3,4-Dihydroxybenzoate + NAD+ + H2O + Formaldehyde (R05274, EC 1.14.13.82). Catalysed by vanillate monooxygenase: SG18_10075; vanillate monooxygenase ferredoxin subunit: SG18_10070.
4-Hydroxybenzaldehyde => 4-Hydroxybenzoate. 4-Hydroxybenzaldehyde + NAD+ + H2O <=> 4-Hydroxybenzoate + NADH + H+ (R01293, EC 1.2.1.28). Catalysed by benzaldehyde dehydrogenase (NAD): SG18_10060.
(S)-4-Hydroxymandelate => 4-Hydroxyphenylglyoxylate. (S)-4-Hydroxymandelate + Acceptor <=> 4-Hydroxyphenylglyoxylate + Reduced acceptor (R04160, EC 1.1.99.31). Catalysed by (S)-mandelate dehydrogenase: SG18_24535.
4-Hydroxyphenylglyoxylate => 4-Hydroxybenzaldehyde. 4-Hydroxyphenylglyoxylate <=> 4-Hydroxybenzaldehyde + CO2 (R02672, EC 4.1.1.7). Catalysed by benzoylformate decarboxylase: SG18_10055.
Links Ferulate and Feruloyl-CoA. Ferulate + CoA + ATP <=> Feruloyl-CoA + Products of ATP breakdown (R05744, EC 6.2.1.34). Catalysed by trans-feruloyl-CoA synthase: SG18_13985, SG18_20710.
(S)-Mandelate => alpha-Oxo-benzeneacetic acid. (S)-Mandelate + FMN <=> alpha-Oxo-benzeneacetic acid + Reduced FMN (R07664, EC 1.1.99.31). Catalysed by (S)-mandelate dehydrogenase: SG18_24535.
alpha-Oxo-benzeneacetic acid => Benzaldehyde. alpha-Oxo-benzeneacetic acid <=> Benzaldehyde + CO2 (R01764, EC 4.1.1.7). Catalysed by benzoylformate decarboxylase: SG18_10055.
Benzaldehyde => Benzoate. Benzaldehyde + NAD+ + H2O <=> Benzoate + NADH + H+ (R01419, EC 1.2.1.28). Catalysed by benzaldehyde dehydrogenase (NAD): SG18_10060.
Phenol => 4-Hydroxybenzoate. 4-Hydroxybenzoate <=> Phenol + CO2 (R01238, EC 4.1.1.61). Catalysed by flavin prenyltransferase: SG18_06440.
Nitrobenzene => Catechol. Nitrobenzene + Oxygen + NADH + H+ <=> Catechol + Nitrite + NAD+ (R07706, EC 1.14.12.23). Catalysed by naphthalene 1,2-dioxygenase ferredoxin component: SG18_03360; naphthalene 1,2-dioxygenase ferredoxin reductase component: SG18_03375.
Crotonoyl-CoA => (S)-3-Hydroxybutanoyl-CoA. (S)-3-Hydroxybutanoyl-CoA <=> Crotonoyl-CoA + H2O (R03026, EC 4.2.1.17). Catalysed by enoyl-CoA hydratase: SG18_06190.
Thiobenzamide => Thiobenzamide S-oxide. Thiobenzamide + Oxygen + NADPH + H+ <=> Thiobenzamide S-oxide + NADP+ + H2O (R07836, EC 1.14.13.-). Catalysed by monooxygenase: SG18_17595.
Thiobenzamide S-oxide => Thiobenzamide S,S-dioxide. Thiobenzamide S-oxide + NADPH + H+ + Oxygen <=> Thiobenzamide S,S-dioxide + NADP+ + H2O (R07837, EC 1.14.13.-). Catalysed by monooxygenase: SG18_17595.
Benzamide => Benzoate. Benzamide + H2O <=> Benzoate + Ammonia (R05590, EC 3.5.1.4). Catalysed by amidase: SG18_01585, SG18_20235.
Links 4-Nitrobenzoate and 4-Hydroxylaminobenzoate. 4-Nitrobenzoate + 2 NADPH + 2 H+ <=> 4-Hydroxylaminobenzoate + 2 NADP+ + H2O (R13557, EC 1.7.1.-). Catalysed by 4-nitrobenzoate reductase: SG18_17485.

Other genes on the map
SG18_13975: p-hydroxycinnamoyl CoA hydratase/lyase [K18383; EC 4.1.2.61]
